One subsystem of phaeogem Chrysoparadoxa australica, a genome-scale metabolic model of Chrysoparadoxa australica: 5 reactions and 6 genes.

- D-myo-inositol (1,3,4)-trisphosphate + ATP -> H+ + D-myo-inositol (1,3,4,6)-tetrakisphosphate + ADP in the cytosol. ATP:1D-myo-inositol-1,3,4-trisphosphate 6-phosphotransferase, encoded by C_australica_Contig_1230_2_2.
- D-myo-inositol (1,3,4,6)-tetrakisphosphate + ATP -> H+ + D-myo-inositol 1,3,4,5,6-pentakisphosphate + ADP in the cytosol. ATP:1D-myo-inositol-1,3,4,6-tetrakisphosphate 5-phosphotransferase, encoded by C_australica_Contig_358_2_1 and C_australica_Contig_8_3_4.
- ATP + D-myo-inositol 1,3,4,5,6-pentakisphosphate -> ADP + phytate + H+ in the cytosol. ATP:1D-myo-inositol 1,3,4,5,6-pentakisphosphate 2-phosphotransferase, encoded by (C_australica_Contig_1825_2_1) or (C_australica_Contig_800_6_1) or (C_australica_Contig_124_1_1).
- D-myo-inositol (1,3,4)-trisphosphate + ATP <-> H+ + D-myo-inositol (1,3,4,5)-tetrakisphosphate + ADP in the cytosol. ATP:1D-myo-inositol-1,3,4-trisphosphate 5-phosphotransferase, encoded by C_australica_Contig_1230_2_2.
- D-myo-inositol (1,3,4,5)-tetrakisphosphate + ATP -> H+ + D-myo-inositol 1,3,4,5,6-pentakisphosphate + ADP in the cytosol. inositol-1,3,4,5-triphosphate 6-kinase, nucleus, encoded by C_australica_Contig_358_2_1 and C_australica_Contig_8_3_4.

Genes: C_australica_Contig_1230_2_2, C_australica_Contig_358_2_1, C_australica_Contig_8_3_4, C_australica_Contig_1825_2_1, C_australica_Contig_800_6_1, C_australica_Contig_124_1_1

Subsystem: 1D-myo-inositol hexakisphosphate biosynthesis V (from Ins(1,3,4)P3)